L-histidine biosynthesis in Rhodococcus ruber BKS 20-38

Class: Amino-acid biosynthesis. Proteins placed by automatic annotation (unreviewed entries).

Sub-pathway: L-histidine from 5-phospho-alpha-D-ribose 1-diphosphate
Step 1 of 9: ATP phosphoribosyltransferase (EC 2.4.2.17). Genes: hisG (G352_18207, M2Z3W9)
  1-(5-phospho-beta-D-ribosyl)-ATP + diphosphate = 5-phospho-alpha-D-ribose 1-diphosphate + ATP [RHEA:18473]
Step 2 of 9: phosphoribosyl-ATP diphosphatase (EC 3.6.1.31). Genes: hisE (G352_18202, M2XLM1)
  1-(5-phospho-beta-D-ribosyl)-ATP + H2O = 1-(5-phospho-beta-D-ribosyl)-5'-AMP + diphosphate + H(+) [RHEA:22828]
Step 3 of 9: phosphoribosyl-AMP cyclohydrolase (EC 3.5.4.19); phosphoribosyl-ATP diphosphatase (EC 3.6.1.31). Genes: hisI (G352_08507, M2ZEK5)
  1-(5-phospho-beta-D-ribosyl)-5'-AMP + H2O = 1-(5-phospho-beta-D-ribosyl)-5-[(5-phospho-beta-D-ribosylamino)methylideneamino]imidazole-4-carboxamide [RHEA:20049]
  1-(5-phospho-beta-D-ribosyl)-ATP + H2O = 1-(5-phospho-beta-D-ribosyl)-5'-AMP + diphosphate + H(+) [RHEA:22828]
Step 4 of 9: 1-(5-phosphoribosyl)-5-[(5-phosphoribosylamino)methylideneamino]imidazole-4-carboxamide isomerase (EC 5.3.1.16). Genes: hisA (G352_08522, M2YUV8)
  1-(5-phospho-beta-D-ribosyl)-5-[(5-phospho-beta-D-ribosylamino)methylideneamino]imidazole-4-carboxamide = 5-[(5-phospho-1-deoxy-D-ribulos-1-ylimino)methylamino]-1-(5-phospho-beta-D-ribosyl)imidazole-4-carboxamide [RHEA:15469]
Step 5 of 9: imidazole glycerol-phosphate synthase (EC 4.3.2.10). Genes: hisF (G352_08512, M2ZYF2)
  5-[(5-phospho-1-deoxy-D-ribulos-1-ylimino)methylamino]-1-(5-phospho-beta-D-ribosyl)imidazole-4-carboxamide + L-glutamine = D-erythro-1-(imidazol-4-yl)glycerol 3-phosphate + 5-amino-1-(5-phospho-beta-D-ribosyl)imidazole-4-carboxamide + L-glutamate + H(+) [RHEA:24793]
Step 5 of 9: imidazole glycerol-phosphate synthase (EC 4.3.2.10); glutaminase (EC 3.5.1.2). Genes: hisH (G352_08532, M2ZEL0)
  5-[(5-phospho-1-deoxy-D-ribulos-1-ylimino)methylamino]-1-(5-phospho-beta-D-ribosyl)imidazole-4-carboxamide + L-glutamine = D-erythro-1-(imidazol-4-yl)glycerol 3-phosphate + 5-amino-1-(5-phospho-beta-D-ribosyl)imidazole-4-carboxamide + L-glutamate + H(+) [RHEA:24793]
  L-glutamine + H2O = L-glutamate + NH4(+) [RHEA:15889]
Step 6 of 9: imidazoleglycerol-phosphate dehydratase (EC 4.2.1.19). Genes: hisB (G352_08542, M2ZZK2)
  D-erythro-1-(imidazol-4-yl)glycerol 3-phosphate = 3-(imidazol-4-yl)-2-oxopropyl phosphate + H2O [RHEA:11040]
Step 7 of 9: histidinol-phosphate transaminase (EC 2.6.1.9). Genes: hisC (G352_08547, M2YUW3)
  L-histidinol phosphate + 2-oxoglutarate = 3-(imidazol-4-yl)-2-oxopropyl phosphate + L-glutamate [RHEA:23744]
Step 9 of 9: histidinol dehydrogenase (EC 1.1.1.23). Genes: hisD (G352_08552, M2XXN5)
  L-histidinol + 2 NAD(+) + H2O = L-histidine + 2 NADH + 3 H(+) [RHEA:20641]
